A KEGG organism pathway
Organism: Wansuia hejianensis (Prokaryotes > Bacteria > Clostridia > Wansuia)
Projected from a reference pathway through KEGG orthologs, so not all of it need apply to this organism.

## Genes
- eno (H9Q79_02215): phosphopyruvate hydratase [K01689; EC 4.2.1.11]
- H9Q79_05610: polyribonucleotide nucleotidyltransferase [K00962; EC 2.7.7.8]
- rnr (H9Q79_02230): ribonuclease R [K12573; EC 3.1.13.1]
- H9Q79_14385: DEAD/DEAH box helicase [K05592; EC 5.6.2.7]
- recQ (H9Q79_15160): DNA helicase RecQ [K03654; EC 5.6.2.4]
- rho (H9Q79_16440): transcription termination factor Rho [K03628]
- rny (H9Q79_00190): ribonuclease Y [K18682; EC 3.1.-.-]
- H9Q79_18215: ribonuclease J [K12574; EC 3.1.-.-]
- pfkA (H9Q79_10110): 6-phosphofructokinase [K00850; EC 2.7.1.11]
- pfkA (H9Q79_12280): 6-phosphofructokinase [K00850; EC 2.7.1.11]
- dnaK (H9Q79_03530): molecular chaperone DnaK [K04043]
- dnaK (H9Q79_18150): molecular chaperone DnaK [K04043]
- groL (H9Q79_00060): chaperonin GroEL [K04077; EC 5.6.1.7]
- H9Q79_03565: RNA degradosome polyphosphate kinase [K00937; EC 2.7.4.1]

Name of this pathway: RNA degradation - Wansuia hejianensis
KEGG pathway whj03018
Class: Genetic Information Processing > Folding, sorting and degradation

The correct processing, quality control and turnover of cellular RNA molecules are critical to many aspects in the expression of genetic information. In eukaryotes, two major pathways of mRNA decay exist and both pathways are initiated by poly(A) shortening of the mRNA. In the 5' to 3' pathway, this is followed by decapping which then permits the 5' to 3' exonucleolytic degradation of transcripts. In the 3' to 5' pathway, the exosome, a large multisubunit complex, plays a key role. The exosome exists in archaeal cells, too. In bacteria, endoribonuclease E, a key enzyme involved in RNA decay and processing, organizes a protein complex called degradosome. RNase E or R interacts with the phosphate-dependent exoribonuclease polynucleotide phosphorylase, DEAD-box helicases, and additional factors in the RNA-degrading complex.
